A KEGG organism pathway
Organism: Paucimonas lemoignei (Prokaryotes > Bacteria > Betaproteobacteria > Paucimonas)
Derived from the reference map by orthology, which does not show that the pathway is active here.

Reactions
  Phenol => 4-Hydroxybenzoate. 4-Hydroxybenzoate <=> Phenol + CO2 (R01238, EC 4.1.1.61). Catalysed by flavin prenyltransferase: NCTC10937_04800.
  Crotonoyl-CoA => (S)-3-Hydroxybutanoyl-CoA. (S)-3-Hydroxybutanoyl-CoA <=> Crotonoyl-CoA + H2O (R03026, EC 4.2.1.17). Catalysed by enoyl-CoA hydratase: echA8_2 (NCTC10937_02799).
  Benzamide => Benzoate. Benzamide + H2O <=> Benzoate + Ammonia (R05590, EC 3.5.1.4). Catalysed by amidase: mdlY (NCTC10937_02711), gatA_3 (NCTC10937_02817), gatA_4 (NCTC10937_02996), gatA_5 (NCTC10937_03055).

Name of this pathway: Aminobenzoate degradation - Paucimonas lemoignei
KEGG pathway plg00627
Class: Metabolism > Xenobiotics biodegradation and metabolism
